Trehalose biosynthesis in Aliirhizobium wenxiniae

Class: Glycan biosynthesis. Proteins placed by automatic annotation (unreviewed entries).

Member: alpha,alpha-trehalose-phosphate synthase (UDP-forming) (EC 2.4.1.15). Genes: HNQ72_002816 (A0A7W9Y7S4)
  D-glucose 6-phosphate + UDP-alpha-D-glucose = alpha,alpha-trehalose 6-phosphate + UDP + H(+) [RHEA:18889]
Member: trehalose-phosphatase (EC 3.1.3.12). Genes: HNQ72_002815 (A0A7W9Y703)
  alpha,alpha-trehalose 6-phosphate + H2O = alpha,alpha-trehalose + phosphate [RHEA:23420]
Other members. Genes: HNQ72_001126 (A0A7W9Y3H5)
